Organism: Asparagus officinalis
Source: MapMan bin assignment (PLAZA 5.0)

Genes assigned to this bin (10):
evm.TU.AsparagusV1_10.207.V1.1, evm.TU.AsparagusV1_09.206.V1.1, evm.TU.AsparagusV1_03.615.V1.1, evm.TU.AsparagusV1_02.1214.V1.1, evm.TU.AsparagusV1_08.1969.V1.1, evm.TU.AsparagusV1_10.1476.V1.1, evm.TU.AsparagusV1_10.1589.V1.1, evm.TU.AsparagusV1_07.3094.V1.1, evm.TU.AsparagusV1_09.1492.V1.1, evm.TU.AsparagusV1_08.1968.V1.1

MapMan bin: Enzyme classification > EC_2 transferases > EC_2.8 transferase transferring sulfur-containing group
Identifier: 50.2.8
Parent bin: Enzyme classification > EC_2 transferases
